Organism: Homo sapiens

Components:
1. WNT7A (Protein Wnt-7a, UniProt O00755)
2. SELENOF (Selenoprotein F, UniProt O60613)
3. INHA (Inhibin alpha chain, UniProt P05111)
4. WNT2 (Protein Wnt-2, UniProt P09544)
5. CALR (Calreticulin, UniProt P27797)
6. PDIA3 (Protein disulfide-isomerase A3, UniProt P30101)
7. WNT5A (Protein Wnt-5a, UniProt P41221)
8. WNT7B (Protein Wnt-7b, UniProt P56706)
9. ICAM4 (Intercellular adhesion molecule 4, UniProt Q14773)
10. PDIA6 (Protein disulfide-isomerase A6, UniProt Q15084)
11. LYPD6B (Ly6/PLAUR domain-containing protein 6B, UniProt Q8NI32)
12. JMJD8 (JmjC domain-containing protein 8, UniProt Q96S16)
13. IL25 (Interleukin-25, UniProt Q9H293)
14. UGGT1 (UDP-glucose:glycoprotein glucosyltransferase 1, UniProt Q9NYU2)
15. WNT16 (Protein Wnt-16, UniProt Q9UBV4)

hu.MAP: huMAP3_14946.1
Evidence: machine learning method evidence used in automatic assertion (ECO:0008004)

Complex: Predicted complex CALR-ICAM4-IL25-INHA and others
Complex Portal accession: CPX-18296